# Fructose and mannose metabolism - Sphingosinicella sp. BN140058
KEGG pathway sphs00051
Organism: Sphingosinicella sp. BN140058 (Prokaryotes > Bacteria > Alphaproteobacteria > Sphingosinicella)
Projected from a reference pathway through KEGG orthologs, so not all of it need apply to this organism.
Only part of this genome's gene assignments is listed here.
Class: Metabolism > Carbohydrate metabolism

[GDP-Man biosynthesis, Fru-6P => GDP-Man (module M01000, complete in this genome)]
1. D-Fructose 6-phosphate <=> D-Mannose 6-phosphate. D-Mannose 6-phosphate <=> D-Fructose 6-phosphate (R00772, EC 5.3.1.8). Catalysed by mannose-6-phosphate isomerase: ETR14_16175.
2. D-Mannose 6-phosphate <=> D-Mannose 1-phosphate (R01818, EC 5.4.2.8). Catalysed by phosphomannomutase: ETR14_12015.
3. D-Mannose 1-phosphate => GDP-mannose. GTP + D-Mannose 1-phosphate <=> Diphosphate + GDP-mannose (R00885, EC 2.7.7.13). Catalysed by mannose-1-phosphate guanylyltransferase: ETR14_11385.

[Further reactions]
  D-Fructose => D-Fructose 6-phosphate. ATP + D-Fructose <=> ADP + D-Fructose 6-phosphate (R00760, EC 2.7.1.4). Catalysed by fructokinase: ETR14_16170.
  D-Fructose 6-phosphate => D-Fructose 1,6-bisphosphate. ATP + D-Fructose 6-phosphate <=> ADP + D-Fructose 1,6-bisphosphate (R00756, EC 2.7.1.11). Catalysed by ATP-dependent phosphofructokinase / diphosphate-dependent phosphofructokinase: ETR14_10665.
  D-Fructose 1,6-bisphosphate => D-Fructose 6-phosphate. D-Fructose 1,6-bisphosphate + H2O <=> D-Fructose 6-phosphate + Orthophosphate (R00762, EC 3.1.3.11). Catalysed by fructose-1,6-bisphosphatase II / sedoheptulose-1,7-bisphosphatase: glpX (ETR14_06155).
  D-Fructose 6-phosphate <=> D-Fructose 1,6-bisphosphate. Diphosphate + D-Fructose 6-phosphate <=> Orthophosphate + D-Fructose 1,6-bisphosphate (R00764, EC 2.7.1.90). Catalysed by ATP-dependent phosphofructokinase / diphosphate-dependent phosphofructokinase: ETR14_10665.
  D-Fructose 1,6-bisphosphate <=> D-Glyceraldehyde 3-phosphate. D-Fructose 1,6-bisphosphate <=> Glycerone phosphate + D-Glyceraldehyde 3-phosphate (R01068, EC 4.1.2.13). Catalysed by fructose-bisphosphate aldolase, class I: ETR14_22490.
  D-Glyceraldehyde 3-phosphate <=> Glycerone phosphate (R01015, EC 5.3.1.1). Catalysed by triosephosphate isomerase (TIM): ETR14_23130.
  D-Fructose 1-phosphate <=> Glycerone phosphate + D-Glyceraldehyde (R02568, EC 4.1.2.13). Catalysed by fructose-bisphosphate aldolase, class I: ETR14_22490.
  D-Mannose => D-Mannose 6-phosphate. Protein N(pi)-phospho-L-histidine + D-Mannose <=> Protein histidine + D-Mannose 6-phosphate (R02630, EC 2.7.1.191). Catalysed by mannose PTS system EIIA component: ETR14_23530.
  1,4-beta-D-Mannan => D-Mannose. 1,4-beta-D-Mannan + (n-1) H2O <=> n D-Mannose (R01332, EC 3.2.1.78). Catalysed by mannan endo-1,4-beta-mannosidase: ETR14_13065.
  L-Rhamnofuranose => L-Rhamnono-1,4-lactone. L-Rhamnofuranose + NAD+ <=> L-Rhamnono-1,4-lactone + NADH + H+ (R03942, EC 1.1.1.173). Catalysed by L-rhamnose 1-dehydrogenase: ETR14_07025.
  L-Rhamnonate => 2-Dehydro-3-deoxy-L-rhamnonate. L-Rhamnonate <=> 2-Dehydro-3-deoxy-L-rhamnonate + H2O (R03774, EC 4.2.1.90). Catalysed by L-rhamnonate dehydratase: ETR14_07015.
  2-Dehydro-3-deoxy-L-rhamnonate => 2,4-Diketo-3-deoxy-L-fuconate. 2-Dehydro-3-deoxy-L-rhamnonate + NAD+ <=> 2,4-Diketo-3-deoxy-L-fuconate + NADH + H+ (R11339, EC 1.1.1.401). Catalysed by 2-dehydro-3-deoxy-L-rhamnonate dehydrogenase (NAD+): ETR14_07005.
  2,4-Diketo-3-deoxy-L-fuconate => (S)-Lactate. 2,4-Diketo-3-deoxy-L-fuconate + H2O <=> (S)-Lactate + Pyruvate (R10691, EC 3.7.1.26). Catalysed by 2,4-didehydro-3-deoxy-L-rhamnonate hydrolase: ETR14_07010.
  alpha-D-Glucose <=> D-Fructose (R00878, EC 5.3.1.5). Catalysed by xylose isomerase: xylA (ETR14_13450).
  D-Allose 6-phosphate <=> D-Allulose 6-phosphate (R09030, EC 5.3.1.6). Catalysed by ribose 5-phosphate isomerase B: rpiB (ETR14_25550).
  L-Fucose => L-Fucono-1,5-lactone. L-Fucose + NAD+ <=> L-Fucono-1,5-lactone + NADH + H+ (R08926, EC 1.1.1.122). Catalysed by D-threo-aldose 1-dehydrogenase: ETR14_03565, ETR14_18935.
  L-Fucono-1,5-lactone => L-Fuconate. L-Fucono-1,5-lactone + H2O <=> L-Fuconate (R10689, EC 3.1.1.120). Catalysed by L-fucono-1,5-lactonase: ETR14_03560.
  2-Dehydro-3-deoxy-L-fuconate => 2,4-Diketo-3-deoxy-L-fuconate. 2-Dehydro-3-deoxy-L-fuconate + NAD+ <=> 2,4-Diketo-3-deoxy-L-fuconate + NADH + H+ (R10690, EC 1.1.1.434). Catalysed by 2-dehydro-3-deoxy-L-fuconate 4-dehydrogenase: ETR14_03575.
  L-Rhamnose => L-Rhamnono-1,4-lactone. L-Rhamnose + NADP+ <=> L-Rhamnono-1,4-lactone + NADPH + H+ (R10788, EC 1.1.1.377, 1.1.1.378). Catalysed by L-rhamnose 1-dehydrogenase: ETR14_07025.
  L-Rhamnose => L-Rhamnono-1,4-lactone. L-Rhamnose + NAD+ <=> L-Rhamnono-1,4-lactone + NADH + H+ (R10995, EC 1.1.1.378). Catalysed by L-rhamnose 1-dehydrogenase: ETR14_07025.

[Other genes on the map]
  ETR14_03580: L-rhamnose mutarotase [K29028; EC 5.1.3.29]

[Modules complete in this genome]
  GDP-Man biosynthesis, Fru-6P => GDP-Man (M01000)
